Organism: Trochodendron aralioides
Source: MapMan bin assignment (PLAZA 5.0)

Genes assigned to this bin (1):
- TAR369G0040

MapMan bin: Cell cycle organisation > DNA replication > initiation > GINS DNA replication fork maintenance complex > component PSF1
Identifier: 13.2.2.5.1
Parent bin: Cell cycle organisation > DNA replication > initiation > GINS DNA replication fork maintenance complex
